# Cytoskeleton organisation > actin and tubulin folding > Prefoldin co-chaperone complex

Organism: Chlamydomonas reinhardtii
Source: MapMan bin assignment (PLAZA 5.0)

Cytoskeleton organisation > actin and tubulin folding > Prefoldin co-chaperone complex > component PFD1 (1):
- CHLRE_09g405400v5 (uncharacterized protein)

Cytoskeleton organisation > actin and tubulin folding > Prefoldin co-chaperone complex > component PFD2 (1):
- CHLRE_07g342250v5 (uncharacterized protein)

Cytoskeleton organisation > actin and tubulin folding > Prefoldin co-chaperone complex > component PFD3 (1):
CHLRE_06g261650v5

Cytoskeleton organisation > actin and tubulin folding > Prefoldin co-chaperone complex > component PFD4 (1):
CHLRE_16g671750v5

Cytoskeleton organisation > actin and tubulin folding > Prefoldin co-chaperone complex > component PFD5 (1):
CHLRE_12g523150v5

Cytoskeleton organisation > actin and tubulin folding > Prefoldin co-chaperone complex > component PFD6 (1):
CHLRE_12g502750v5

Identifier: 20.3.2
Parent bin: Cytoskeleton organisation > actin and tubulin folding
Child terms with annotated genes: Cytoskeleton organisation > actin and tubulin folding > Prefoldin co-chaperone complex > component PFD1 (1); Cytoskeleton organisation > actin and tubulin folding > Prefoldin co-chaperone complex > component PFD2 (1); Cytoskeleton organisation > actin and tubulin folding > Prefoldin co-chaperone complex > component PFD3 (1); Cytoskeleton organisation > actin and tubulin folding > Prefoldin co-chaperone complex > component PFD4 (1); Cytoskeleton organisation > actin and tubulin folding > Prefoldin co-chaperone complex > component PFD5 (1); Cytoskeleton organisation > actin and tubulin folding > Prefoldin co-chaperone complex > component PFD6 (1)
